Organism: Hydrogenophaga borbori. Proteins placed by automatic annotation (unreviewed entries).

Member: phosphatidylglycerol--prolipoprotein diacylglyceryl transferase (EC 2.5.1.145). Genes: lgt (DY262_00370, A0A372ENW6)
  L-cysteinyl-[prolipoprotein] + a 1,2-diacyl-sn-glycero-3-phospho-(1'-sn-glycerol) = an S-1,2-diacyl-sn-glyceryl-L-cysteinyl-[prolipoprotein] + sn-glycerol 1-phosphate + H(+) [RHEA:56712]

Pathway: lipoprotein biosynthesis (diacylglyceryl transfer) (protein modification) in Hydrogenophaga borbori.
